Thiamine metabolism in Methanosarcina thermophila TM-1
Subsystem of KBase model GCF_000969885.1, a genome-scale metabolic model of Methanosarcina thermophila TM-1. It holds 6 reactions and 5 genes.
The model file names no subsystems; reactions are grouped by the subsystem or pathway that their identifiers have in BiGG, VMH, KEGG or MetaCyc, so a group may be only a fragment of its pathway.

1. ATP:4-amino-5-hydroxymethyl-2-methylpyrimidine 5-phosphotransferase (rxn02484_c0), EC 2.7.1.49
   ATP + Toxopyrimidine ⇌ ADP + H+ + 4-Amino-5-phosphomethyl-2-methylpyrimidine  (cytosol)
   Genes: thiD [MSTHT_RS05785]

2. ATP:4-amino-2-methyl-5-phosphomethylpyrimidine phosphotransferase (rxn03108_c0), EC 2.7.4.7
   ATP + H+ + 4-Amino-5-phosphomethyl-2-methylpyrimidine ⇌ ADP + 4-Amino-2-methyl-5-diphosphomethylpyrimidine  (cytosol)
   Genes: thiD [MSTHT_RS05785]

3. 2-methyl-4-amino-5-hydroxymethylpyrimidine-diphosphate:4-methyl-5-(2-phosphoethyl)-thiazole 2-methyl-4-aminopyridine-5-methenyltransferase (rxn02305_c0), EC 2.5.1.3
   4-Methyl-5--2-phosphoethyl-thiazole + 4-Amino-2-methyl-5-diphosphomethylpyrimidine ⇌ PPi + Thiamine phosphate  (cytosol)
   Genes: (thiD [MSTHT_RS05785] and MSTHT_RS03345) or thiE [MSTHT_RS01810]

4. ATP:thiamin-phosphate phosphotransferase (rxn00438_c0), EC 2.7.4.16
   ATP + H+ + Thiamine phosphate ⇌ ADP + TPP  (cytosol)
   Genes: thiL [MSTHT_RS09855]

5. ATP:4-methyl-5-(2-hydroxyethyl)-thiazole 2-phosphotransferase (rxn03075_c0), EC 2.7.1.50
   ATP + 4-Methyl-5--2-hydroxyethyl-thiazole ⇌ ADP + H+ + 4-Methyl-5--2-phosphoethyl-thiazole  (cytosol)
   Genes: thiM [MSTHT_RS01805]

6. 1-Deoxy-D-xylulose-5-phosphate pyruvate-lyase (carboxylating) (rxn03909_c0), EC 2.2.1.7
   Pyruvate + H+ + Glyceraldehyde3-phosphate → CO2 + 1-deoxy-D-xylulose5-phosphate  (cytosol)